Nicotinate and nicotinamide metabolism - Candidatus Campylobacter infans
KEGG pathway cinf00760
Organism: Candidatus Campylobacter infans (Prokaryotes > Bacteria > Campylobacterota > Campylobacter)
The steps and any description are KEGG's general ones. This genome's genes are matched to them by orthology.
Class: Metabolism > Metabolism of cofactors and vitamins

[Reactions]
* Nicotinate D-ribonucleotide <=> Deamino-NAD+. ATP + Nicotinate D-ribonucleotide <=> Diphosphate + Deamino-NAD+ (R03005, EC 2.7.7.18). Catalysed by nicotinate-nucleotide adenylyltransferase: nadD_rsfS (CINF_1576).
* Deamino-NAD+ => NAD+. ATP + Deamino-NAD+ + Ammonia <=> AMP + Diphosphate + NAD+ (R00189, EC 6.3.1.5). Catalysed by NAD+ synthase: nadE (CINF_0700).
* Nicotinate D-ribonucleotide <=> Nicotinate. Nicotinate D-ribonucleotide + Diphosphate + ADP + Orthophosphate <=> Nicotinate + 5-Phospho-alpha-D-ribose 1-diphosphate + ATP + H2O + H+ (R01724, EC 6.3.4.21). Catalysed by nicotinate phosphoribosyltransferase: pncBI (CINF_0336).
* Nicotinate D-ribonucleotide => Nicotinate D-ribonucleoside. Nicotinate D-ribonucleotide + H2O <=> Nicotinate D-ribonucleoside + Orthophosphate (R03346, EC 3.1.3.5). Catalysed by 5'/3'-nucleotidase: umpG (CINF_1325).
* Nicotinamide D-ribonucleotide <=> NAD+. ATP + Nicotinamide D-ribonucleotide <=> Diphosphate + NAD+ (R00137, EC 2.7.7.18). Catalysed by nicotinate-nucleotide adenylyltransferase: nadD_rsfS.
* NAD+ => NADP+. ATP + NAD+ <=> ADP + NADP+ (R00104, EC 2.7.1.23). Catalysed by NAD+ kinase: ppnK (CINF_1514).
* Nicotinamide D-ribonucleotide <=> Nicotinamide. Nicotinamide D-ribonucleotide + Diphosphate <=> Nicotinamide + 5-Phospho-alpha-D-ribose 1-diphosphate (R01271, EC 2.4.2.12). Catalysed by nicotinamide phosphoribosyltransferase: nadV (CINF_0004).
* Nicotinamide D-ribonucleotide => Nicotinate D-ribonucleotide. Nicotinamide D-ribonucleotide + H2O <=> Nicotinate D-ribonucleotide + Ammonia (R02322, EC 3.5.1.42). Catalysed by nicotinamide-nucleotide amidase: pncC (CINF_1105).
* Nicotinamide D-ribonucleotide => Nicotinamide-beta-riboside. Nicotinamide D-ribonucleotide + H2O <=> Nicotinamide-beta-riboside + Orthophosphate (R02323, EC 3.1.3.5). Catalysed by 5'/3'-nucleotidase: umpG.
